Organism: Pseudomonas eucalypticola. Proteins placed by automatic annotation (unreviewed entries).

Sub-pathway: protoheme from protoporphyrin-IX
Step 1 of 1: protoporphyrin ferrochelatase (EC 4.98.1.1); coproporphyrin ferrochelatase (EC 4.99.1.9). Genes: hemH (HWQ56_04620, A0A7D5HLN8)
  heme b + 2 H(+) = protoporphyrin IX + Fe(2+) [RHEA:22584]
  Fe-coproporphyrin III + 2 H(+) = coproporphyrin III + Fe(2+) [RHEA:49572]

Not placed at a step:
Other members. Genes: HWQ56_01335 (A0A7D5HD36)

Pathway: protoheme biosynthesis (porphyrin-containing compound metabolism) in Pseudomonas eucalypticola.
